3-deoxy-D-manno-octulosonate biosynthesis in Jannaschia seosinensis

Class: Carbohydrate biosynthesis. Proteins placed by automatic annotation (unreviewed entries).

Sub-pathway: 3-deoxy-D-manno-octulosonate from D-ribulose 5-phosphate
Step 2 of 3: 3-deoxy-8-phosphooctulonate synthase (EC 2.5.1.55). Genes: kdsA (JSE7799_01697, A0A0M7BA87)
  D-arabinose 5-phosphate + phosphoenolpyruvate + H2O = 3-deoxy-alpha-D-manno-2-octulosonate-8-phosphate + phosphate [RHEA:14053]
